(S)-allantoin degradation in Methylobacterium gossipiicola

Class: Nitrogen metabolism. Proteins placed by automatic annotation (unreviewed entries).

Member: ureidoglycolate lyase (EC 4.3.2.3). Genes: allA (SAMN05192565_103218, A0A1I2RWC9)
  (S)-ureidoglycolate = urea + glyoxylate [RHEA:11304]
